Organism: Brucella grignonensis. Proteins placed by automatic annotation (unreviewed entries).

Sub-pathway: D-ribose 5-phosphate from beta-D-ribopyranose
Step 2 of 2: ribokinase (EC 2.7.1.15). Genes: rbsK (CEV33_4505, A0A256FNQ8)
  D-ribose + ATP = D-ribose 5-phosphate + ADP + H(+) [RHEA:13697]

Not placed at a step:
Member: deoxyribokinase (EC 2.7.1.229). Genes: deoK (CEV33_2739, A0A256F2U4)
  2-deoxy-D-ribose + ATP = 2-deoxy-D-ribose 5-phosphate + ADP + H(+) [RHEA:30871]

Pathway: D-ribose degradation (carbohydrate metabolism) in Brucella grignonensis.
